Molybdopterin biosynthesis in Ilyomonas limi

Class: Cofactor biosynthesis. Proteins placed by automatic annotation (unreviewed entries).

Member: molybdopterin molybdotransferase (EC 2.10.1.1). Genes: FC093_01175 (A0A4U3L8K2)
  adenylyl-molybdopterin + molybdate = Mo-molybdopterin + AMP + H(+) [RHEA:35047]
Member: GTP 3',8-cyclase (EC 4.1.99.22). Genes: moaA (FC093_01180, A0A4U3LC70)
  GTP + AH2 + S-adenosyl-L-methionine = (8S)-3',8-cyclo-7,8-dihydroguanosine 5'-triphosphate + 5'-deoxyadenosine + L-methionine + A + H(+) [RHEA:49576]
Member: cyclic pyranopterin monophosphate synthase (EC 4.6.1.17). Genes: moaC (FC093_01220, A0A4U3LB27)
  (8S)-3',8-cyclo-7,8-dihydroguanosine 5'-triphosphate = cyclic pyranopterin phosphate + diphosphate [RHEA:49580]
Other members. Genes: moaD (FC093_01190, A0A4U3L8R8)
